One subsystem of EMBL GEMs Moritella dasanensis ArB 0140, a genome-scale metabolic model of Moritella dasanensis ArB 0140: 209 reactions and 26 genes (part 1 of 2).
The model file names no subsystems; reactions are grouped by the subsystem or pathway that their identifiers have in BiGG, VMH, KEGG or MetaCyc, so a group may be only a fragment of its pathway.

1. Acyl-(acyl carrier protein):phosphate acyltransferase (C12:0)
   Dodecanoyl-ACP (n-C12:0ACP) + H+ + Phosphate => Acyl carrier protein + Dodecanoly-phosphate (n-C12:0)  (cytosol)
   Genes: WP_017223356.1 and WP_026006369.1

2. Acyl-phosphate:glycerol-3-phosphate acyltransferase (C12:0)
   Dodecanoly-phosphate (n-C12:0) + Glycerol 3-phosphate => 1-dodecanoyl-sn-glycerol 3-phosphate + H+ + Phosphate  (cytosol)
   Genes: WP_017221933.1

3. 1-tetradecanoyl-sn-glycerol 3-phosphate O-acyltransferase (n-C12:0), EC 2.3.1.51
   1-dodecanoyl-sn-glycerol 3-phosphate + Dodecanoyl-ACP (n-C12:0ACP) => Acyl carrier protein + 1,2-didodecanoyl-sn-glycerol 3-phosphate  (cytosol)
   Genes: WP_017221265.1 or WP_017221775.1

4. CDP-diacylglycerol synthetase (n-C12:0), EC 2.7.7.41
   CTP + H+ + 1,2-didodecanoyl-sn-glycerol 3-phosphate => CDP-1,2-didodecanoylglycerol + Diphosphate  (cytosol)
   Genes: WP_017223037.1

5. Phosphatidylglycerol synthase (n-C12:0), EC 2.7.8.5
   CDP-1,2-didodecanoylglycerol + Glycerol 3-phosphate => CMP + H+ + Phosphatidylglycerophosphate (didodecanoyl, n-C12:0)  (cytosol)
   Genes: WP_017223691.1

6. Phosphatidylglycerol phosphate phosphatase (n-C14:0), EC 3.1.3.27
   H2O + Phosphatidylglycerophosphate (didodecanoyl, n-C12:0) => Phosphatidylglycerol (didodecanoyl, n-C12:0) + Phosphate  (cytosol)
   Genes: WP_017221099.1

7. Phosphatidylserine syntase (n-C12:0), EC 2.7.8.8
   CDP-1,2-didodecanoylglycerol + L-Serine => CMP + H+ + Phosphatidylserine (didodecanoyl, n-C12:0)  (cytosol)
   Genes: WP_017220348.1

8. Phosphatidylserine decarboxylase (n-C12:0), EC 4.1.1.65
   H+ + Phosphatidylserine (didodecanoyl, n-C12:0) => CO2 + Phosphatidylethanolamine (didodecanoyl, n-C12:0)  (cytosol)
   Genes: WP_017221833.1

9. Phosphatidate phosphatase (n-C12:0)
   H2O + 1,2-didodecanoyl-sn-glycerol 3-phosphate => 1,2-Diacyl-sn-glycerol (didodecanoyl, n-C12:0) + Phosphate  (cytosol)

10. Diacylglycerol kinase (n-C12:0)
   1,2-Diacyl-sn-glycerol (didodecanoyl, n-C12:0) + ATP => ADP + H+ + 1,2-didodecanoyl-sn-glycerol 3-phosphate  (cytosol)
   Genes: WP_017222547.1

11. Acylphosphatase (C12:0)
   Dodecanoly-phosphate (n-C12:0) + H2O => Dodecanoate (n-C12:0) + 2 H+ + Phosphate  (cytosol)
   Genes: WP_017222877.1

12. 2-acyl-glycerophospho-ethanolamine acyltransferase (n-C12:0)
   2-Acyl-sn-glycero-3-phosphoethanolamine (n-C12:0) + ATP + Dodecanoate (n-C12:0) => AMP + Phosphatidylethanolamine (didodecanoyl, n-C12:0) + Diphosphate  (cytosol)
   Genes: WP_017222144.1

13. 2-acyl-glycerophospho-glycerol acyltransferase (n-C12:0)
   2-Acyl-sn-glycero-3-phosphoglycerol (n-C12:0) + ATP + Dodecanoate (n-C12:0) => AMP + Phosphatidylglycerol (didodecanoyl, n-C12:0) + Diphosphate  (cytosol)
   Genes: WP_017222144.1

14. Acyl-(acyl carrier protein):phosphate acyltransferase (C14:0)
   H+ + Myristoyl-ACP (n-C14:0ACP) + Phosphate => Acyl carrier protein + Tetradecanoyl-phosphate (n-C14:0)  (cytosol)
   Genes: WP_017223356.1 and WP_026006369.1

15. Acyl-phosphate:glycerol-3-phosphate acyltransferase (C14:0)
   Glycerol 3-phosphate + Tetradecanoyl-phosphate (n-C14:0) => 1-tetradecanoyl-sn-glycerol 3-phosphate + H+ + Phosphate  (cytosol)
   Genes: WP_017221933.1

16. 1-tetradecanoyl-sn-glycerol 3-phosphate O-acyltransferase (n-C14:0), EC 2.3.1.51
   1-tetradecanoyl-sn-glycerol 3-phosphate + Myristoyl-ACP (n-C14:0ACP) => Acyl carrier protein + 1,2-ditetradecanoyl-sn-glycerol 3-phosphate  (cytosol)
   Genes: WP_017221265.1 or WP_017221775.1

17. CDP-diacylglycerol synthetase (n-C14:0), EC 2.7.7.41
   CTP + H+ + 1,2-ditetradecanoyl-sn-glycerol 3-phosphate => CDP-1,2-ditetradecanoylglycerol + Diphosphate  (cytosol)
   Genes: WP_017223037.1

18. Phosphatidylglycerol synthase (n-C14:0)
   CDP-1,2-ditetradecanoylglycerol + Glycerol 3-phosphate => CMP + H+ + Phosphatidylglycerophosphate (ditetradecanoyl, n-C14:0)  (cytosol)
   Genes: WP_017223691.1

19. Phosphatidylglycerol phosphate phosphatase (n-C14:0)
   H2O + Phosphatidylglycerophosphate (ditetradecanoyl, n-C14:0) => Phosphatidylglycerol (ditetradecanoyl, n-C14:0) + Phosphate  (cytosol)
   Genes: WP_017221099.1

20. Phosphatidylserine syntase (n-C14:0)
   CDP-1,2-ditetradecanoylglycerol + L-Serine => CMP + H+ + Phosphatidylserine (ditetradecanoyl, n-C14:0)  (cytosol)
   Genes: WP_017220348.1

21. Phosphatidylserine decarboxylase (n-C14:0)
   H+ + Phosphatidylserine (ditetradecanoyl, n-C14:0) => CO2 + Phosphatidylethanolamine (ditetradecanoyl, n-C14:0)  (cytosol)
   Genes: WP_017221833.1

22. Phosphatidate phosphatase (n-C14:0)
   H2O + 1,2-ditetradecanoyl-sn-glycerol 3-phosphate => 1,2-Diacyl-sn-glycerol (ditetradecanoyl, n-C14:0) + Phosphate  (cytosol)

23. Diacylglycerol kinase (n-C14:0)
   1,2-Diacyl-sn-glycerol (ditetradecanoyl, n-C14:0) + ATP => ADP + H+ + 1,2-ditetradecanoyl-sn-glycerol 3-phosphate  (cytosol)
   Genes: WP_017222547.1

24. Acylphosphatase (C14:0)
   H2O + Tetradecanoyl-phosphate (n-C14:0) => 2 H+ + Phosphate + Tetradecanoate (n-C14:0)  (cytosol)
   Genes: WP_017222877.1

25. 2-acyl-glycerophospho-ethanolamine acyltransferase (n-C14:0)
   2-Acyl-sn-glycero-3-phosphoethanolamine (n-C14:0) + ATP + Tetradecanoate (n-C14:0) => AMP + Phosphatidylethanolamine (ditetradecanoyl, n-C14:0) + Diphosphate  (cytosol)
   Genes: WP_017222144.1

26. 2-acyl-glycerophospho-glycerol acyltransferase (n-C14:0)
   2-Acyl-sn-glycero-3-phosphoglycerol (n-C14:0) + ATP + Tetradecanoate (n-C14:0) => AMP + Phosphatidylglycerol (ditetradecanoyl, n-C14:0) + Diphosphate  (cytosol)
   Genes: WP_017222144.1

27. Acyl-(acyl carrier protein):phosphate acyltransferase (C14:1)
   H+ + Phosphate + Cis-tetradec-7-enoyl-[acyl-carrier protein] (n-C14:1) => Acyl carrier protein + Tetradecanoyl-phosphate (n-C14:1)  (cytosol)
   Genes: WP_017223356.1 and WP_026006369.1

28. Acyl-phosphate:glycerol-3-phosphate acyltransferase (C14:1)
   Glycerol 3-phosphate + Tetradecanoyl-phosphate (n-C14:1) => 1-tetradec-7-enoyl-sn-glycerol 3-phosphate + H+ + Phosphate  (cytosol)
   Genes: WP_017221933.1

29. 1-tetradec-7-enoyl-sn-glycerol 3-phosphate O-acyltransferase (n-C14:1), EC 2.3.1.51
   1-tetradec-7-enoyl-sn-glycerol 3-phosphate + Cis-tetradec-7-enoyl-[acyl-carrier protein] (n-C14:1) => Acyl carrier protein + 1,2-ditetradec-7-enoyl-sn-glycerol 3-phosphate  (cytosol)
   Genes: WP_017221265.1 or WP_017221775.1

30. CDP-diacylglycerol synthetase (n-C14:1), EC 2.7.7.41
   CTP + H+ + 1,2-ditetradec-7-enoyl-sn-glycerol 3-phosphate => CDP-1,2-ditetradec-7-enoylglycerol + Diphosphate  (cytosol)
   Genes: WP_017223037.1

31. Phosphatidylglycerol synthase (n-C14:1)
   CDP-1,2-ditetradec-7-enoylglycerol + Glycerol 3-phosphate => CMP + H+ + Phosphatidylglycerophosphate (ditetradec-7-enoyl, n-C14:1)  (cytosol)
   Genes: WP_017223691.1

32. Phosphatidylglycerol phosphate phosphatase (n-C14:1)
   H2O + Phosphatidylglycerophosphate (ditetradec-7-enoyl, n-C14:1) => Phosphatidylglycerol (ditetradec-7-enoyl, n-C14:1) + Phosphate  (cytosol)
   Genes: WP_017221099.1

33. Phosphatidylserine syntase (n-C14:1)
   CDP-1,2-ditetradec-7-enoylglycerol + L-Serine => CMP + H+ + Phosphatidylserine (ditetradec-7-enoyl, n-C14:1)  (cytosol)
   Genes: WP_017220348.1

34. Phosphatidylserine decarboxylase (n-C14:1)
   H+ + Phosphatidylserine (ditetradec-7-enoyl, n-C14:1) => CO2 + Phosphatidylethanolamine (ditetradec-7-enoyl, n-C14:1)  (cytosol)
   Genes: WP_017221833.1

35. Phosphatidate phosphatase (n-C14:1)
   H2O + 1,2-ditetradec-7-enoyl-sn-glycerol 3-phosphate => 1,2-Diacyl-sn-glycerol (ditetradec-7-enoyl, n-C14:1) + Phosphate  (cytosol)

36. Diacylglycerol kinase (n-C14:1)
   1,2-Diacyl-sn-glycerol (ditetradec-7-enoyl, n-C14:1) + ATP => ADP + H+ + 1,2-ditetradec-7-enoyl-sn-glycerol 3-phosphate  (cytosol)
   Genes: WP_017222547.1

37. Acylphosphatase (C14:1)
   H2O + Tetradecanoyl-phosphate (n-C14:1) => 2 H+ + Phosphate + Tetradecenoate (n-C14:1)  (cytosol)
   Genes: WP_017222877.1

38. 2-acyl-glycerophospho-ethanolamine acyltransferase (n-C14:1)
   2-Acyl-sn-glycero-3-phosphoethanolamine (n-C14:1) + ATP + Tetradecenoate (n-C14:1) => AMP + Phosphatidylethanolamine (ditetradec-7-enoyl, n-C14:1) + Diphosphate  (cytosol)
   Genes: WP_017222144.1

39. 2-acyl-glycerophospho-glycerol acyltransferase (n-C14:1)
   2-Acyl-sn-glycero-3-phosphoglycerol (n-C14:1) + ATP + Tetradecenoate (n-C14:1) => AMP + Phosphatidylglycerol (ditetradec-7-enoyl, n-C14:1) + Diphosphate  (cytosol)
   Genes: WP_017222144.1

40. Acyl-(acyl carrier protein):phosphate acyltransferase (C16:0)
   H+ + Palmitoyl-ACP (n-C16:0ACP) + Phosphate => Acyl carrier protein + Hexadecanoyl-phosphate (n-C16:0)  (cytosol)
   Genes: WP_017223356.1 and WP_026006369.1

41. Acyl-phosphate:glycerol-3-phosphate acyltransferase (C16:0)
   Glycerol 3-phosphate + Hexadecanoyl-phosphate (n-C16:0) => 1-hexadecanoyl-sn-glycerol 3-phosphate + H+ + Phosphate  (cytosol)
   Genes: WP_017221933.1

42. 1-hexadecanoyl-sn-glycerol 3-phosphate O-acyltransferase (n-C16:0), EC 2.3.1.51
   1-hexadecanoyl-sn-glycerol 3-phosphate + Palmitoyl-ACP (n-C16:0ACP) => Acyl carrier protein + 1,2-dihexadecanoyl-sn-glycerol 3-phosphate  (cytosol)
   Genes: WP_017221265.1 or WP_017221775.1

43. CDP-diacylglycerol synthetase (n-C16:0), EC 2.7.7.41
   CTP + H+ + 1,2-dihexadecanoyl-sn-glycerol 3-phosphate => CDP-1,2-dihexadecanoylglycerol + Diphosphate  (cytosol)
   Genes: WP_017223037.1

44. Phosphatidylglycerol synthase (n-C16:0), EC 2.7.8.5
   CDP-1,2-dihexadecanoylglycerol + Glycerol 3-phosphate => CMP + H+ + Phosphatidylglycerophosphate (dihexadecanoyl, n-C16:0)  (cytosol)
   Genes: WP_017223691.1

45. Phosphatidylglycerol phosphate phosphatase (n-C16:0), EC 3.1.3.27
   H2O + Phosphatidylglycerophosphate (dihexadecanoyl, n-C16:0) => Phosphatidylglycerol (dihexadecanoyl, n-C16:0) + Phosphate  (cytosol)
   Genes: WP_017221099.1

46. Phosphatidylserine syntase (n-C16:0), EC 2.7.8.8
   CDP-1,2-dihexadecanoylglycerol + L-Serine => CMP + H+ + Phosphatidylserine (dihexadecanoyl, n-C16:0)  (cytosol)
   Genes: WP_017220348.1

47. Phosphatidylserine decarboxylase (n-C16:0), EC 4.1.1.65
   H+ + Phosphatidylserine (dihexadecanoyl, n-C16:0) => CO2 + Phosphatidylethanolamine (dihexadecanoyl, n-C16:0)  (cytosol)
   Genes: WP_017221833.1

48. Phosphatidate phosphatase (n-C16:0), EC 3.1.3.4
   H2O + 1,2-dihexadecanoyl-sn-glycerol 3-phosphate => 1,2-Diacyl-sn-glycerol (dihexadecanoyl, n-C16:0) + Phosphate  (cytosol)

49. Diacylglycerol kinase (n-C16:0), EC 2.7.1.107
   1,2-Diacyl-sn-glycerol (dihexadecanoyl, n-C16:0) + ATP => ADP + H+ + 1,2-dihexadecanoyl-sn-glycerol 3-phosphate  (cytosol)
   Genes: WP_017222547.1

50. Acylphosphatase (C16:0)
   H2O + Hexadecanoyl-phosphate (n-C16:0) => 2 H+ + Hexadecanoate (n-C16:0) + Phosphate  (cytosol)
   Genes: WP_017222877.1

51. 2-acyl-glycerophospho-ethanolamine acyltransferase (n-C16:0), EC 2.3.1.40
   2-Acyl-sn-glycero-3-phosphoethanolamine (n-C16:0) + ATP + Hexadecanoate (n-C16:0) => AMP + Phosphatidylethanolamine (dihexadecanoyl, n-C16:0) + Diphosphate  (cytosol)
   Genes: WP_017222144.1

52. 2-acyl-glycerophospho-glycerol acyltransferase (n-C16:0)
   2-Acyl-sn-glycero-3-phosphoglycerol (n-C16:0) + ATP + Hexadecanoate (n-C16:0) => AMP + Phosphatidylglycerol (dihexadecanoyl, n-C16:0) + Diphosphate  (cytosol)
   Genes: WP_017222144.1

53. Acyl-(acyl carrier protein):phosphate acyltransferase (C16:1)
   H+ + Cis-hexadec-9-enoyl-[acyl-carrier protein] (n-C16:1) + Phosphate => Acyl carrier protein + Hexadecanoyl-phosphate (n-C16:1)  (cytosol)
   Genes: WP_017223356.1 and WP_026006369.1

54. Acyl-phosphate:glycerol-3-phosphate acyltransferase (C16:1)
   Glycerol 3-phosphate + Hexadecanoyl-phosphate (n-C16:1) => 1-hexadec-9-enoyl-sn-glycerol 3-phosphate + H+ + Phosphate  (cytosol)
   Genes: WP_017221933.1

55. 1-hexadec-7-enoyl-sn-glycerol 3-phosphate O-acyltransferase (n-C16:1), EC 2.3.1.51
   1-hexadec-9-enoyl-sn-glycerol 3-phosphate + Cis-hexadec-9-enoyl-[acyl-carrier protein] (n-C16:1) => Acyl carrier protein + 1,2-dihexadec-9-enoyl-sn-glycerol 3-phosphate  (cytosol)
   Genes: WP_017221265.1 or WP_017221775.1

56. CDP-diacylglycerol synthetase (n-C16:1), EC 2.7.7.41
   CTP + H+ + 1,2-dihexadec-9-enoyl-sn-glycerol 3-phosphate => CDP-1,2-dihexadec-9-enoylglycerol + Diphosphate  (cytosol)
   Genes: WP_017223037.1

57. Phosphatidylglycerol synthase (n-C16:1), EC 2.7.8.5
   CDP-1,2-dihexadec-9-enoylglycerol + Glycerol 3-phosphate => CMP + H+ + Phosphatidylglycerophosphate (dihexadec-9-enoyl, n-C16:1)  (cytosol)
   Genes: WP_017223691.1

58. Phosphatidylglycerol phosphate phosphatase (n-C16:1), EC 3.1.3.27
   H2O + Phosphatidylglycerophosphate (dihexadec-9-enoyl, n-C16:1) => Phosphatidylglycerol (dihexadec-9-enoyl, n-C16:1) + Phosphate  (cytosol)
   Genes: WP_017221099.1

59. Phosphatidylserine syntase (n-C16:1), EC 2.7.8.8
   CDP-1,2-dihexadec-9-enoylglycerol + L-Serine => CMP + H+ + Phosphatidylserine (dihexadec-9-enoyl, n-C16:1)  (cytosol)
   Genes: WP_017220348.1

60. Phosphatidylserine decarboxylase (n-C16:1), EC 4.1.1.65
   H+ + Phosphatidylserine (dihexadec-9-enoyl, n-C16:1) => CO2 + Phosphatidylethanolamine (dihexadec-9enoyl, n-C16:1)  (cytosol)
   Genes: WP_017221833.1

61. Acylphosphatase (C16:1)
   H2O + Hexadecanoyl-phosphate (n-C16:1) => 2 H+ + Hexadecenoate (n-C16:1) + Phosphate  (cytosol)
   Genes: WP_017222877.1

62. 2-acyl-glycerophospho-ethanolamine acyltransferase (n-C16:1)
   2-Acyl-sn-glycero-3-phosphoethanolamine (n-C16:1) + ATP + Hexadecenoate (n-C16:1) => AMP + Phosphatidylethanolamine (dihexadec-9enoyl, n-C16:1) + Diphosphate  (cytosol)
   Genes: WP_017222144.1

63. 2-acyl-glycerophospho-glycerol acyltransferase (n-C16:1)
   2-Acyl-sn-glycero-3-phosphoglycerol (n-C16:1) + ATP + Hexadecenoate (n-C16:1) => AMP + Phosphatidylglycerol (dihexadec-9-enoyl, n-C16:1) + Diphosphate  (cytosol)
   Genes: WP_017222144.1

64. Acyl-(acyl carrier protein):phosphate acyltransferase (C18:0)
   H+ + Octadecanoyl-ACP (n-C18:0ACP) + Phosphate => Acyl carrier protein + Octadecanoyl-phosphate (n-C18:0)  (cytosol)
   Genes: WP_017223356.1 and WP_026006369.1

65. Acyl-phosphate:glycerol-3-phosphate acyltransferase (C18:0)
   Glycerol 3-phosphate + Octadecanoyl-phosphate (n-C18:0) => 1-octadecanoyl-sn-glycerol 3-phosphate + H+ + Phosphate  (cytosol)
   Genes: WP_017221933.1

66. 1-octadecanoyl-sn-glycerol 3-phosphate O-acyltransferase (n-C18:0), EC 2.3.1.51
   1-octadecanoyl-sn-glycerol 3-phosphate + Octadecanoyl-ACP (n-C18:0ACP) => Acyl carrier protein + 1,2-dioctadecanoyl-sn-glycerol 3-phosphate  (cytosol)
   Genes: WP_017221265.1 or WP_017221775.1

67. CDP-diacylglycerol synthetase (n-C18:0), EC 2.7.7.41
   CTP + H+ + 1,2-dioctadecanoyl-sn-glycerol 3-phosphate => CDP-1,2-dioctadecanoylglycerol + Diphosphate  (cytosol)
   Genes: WP_017223037.1

68. Phosphatidylglycerol synthase (n-C18:0), EC 2.7.8.5
   CDP-1,2-dioctadecanoylglycerol + Glycerol 3-phosphate => CMP + H+ + Phosphatidylglycerophosphate (dioctadecanoyl, n-C18:0)  (cytosol)
   Genes: WP_017223691.1

69. Phosphatidylglycerol phosphate phosphatase (n-C18:0), EC 3.1.3.27
   H2O + Phosphatidylglycerophosphate (dioctadecanoyl, n-C18:0) => Phosphatidylglycerol (dioctadecanoyl, n-C18:0) + Phosphate  (cytosol)
   Genes: WP_017221099.1

70. Phosphatidylserine syntase (n-C18:0), EC 2.7.8.8
   CDP-1,2-dioctadecanoylglycerol + L-Serine => CMP + H+ + Phosphatidylserine (dioctadecanoyl, n-C18:0)  (cytosol)
   Genes: WP_017220348.1

71. Phosphatidylserine decarboxylase (n-C18:0), EC 4.1.1.65
   H+ + Phosphatidylserine (dioctadecanoyl, n-C18:0) => CO2 + Phosphatidylethanolamine (dioctadecanoyl, n-C18:0)  (cytosol)
   Genes: WP_017221833.1

72. Phosphatidate phosphatase (n-C18:0)
   H2O + 1,2-dioctadecanoyl-sn-glycerol 3-phosphate => 1,2-Diacyl-sn-glycerol (dioctadecanoyl, n-C18:0) + Phosphate  (cytosol)

73. Diacylglycerol kinase (n-C18:0)
   1,2-Diacyl-sn-glycerol (dioctadecanoyl, n-C18:0) + ATP => ADP + H+ + 1,2-dioctadecanoyl-sn-glycerol 3-phosphate  (cytosol)
   Genes: WP_017222547.1

74. Acylphosphatase (C18:0)
   H2O + Octadecanoyl-phosphate (n-C18:0) => 2 H+ + Octadecanoate (n-C18:0) + Phosphate  (cytosol)
   Genes: WP_017222877.1

75. 2-acyl-glycerophospho-ethanolamine acyltransferase (n-C18:0), EC 2.3.1.40
   2-Acyl-sn-glycero-3-phosphoethanolamine (n-C18:0) + ATP + Octadecanoate (n-C18:0) => AMP + Phosphatidylethanolamine (dioctadecanoyl, n-C18:0) + Diphosphate  (cytosol)
   Genes: WP_017222144.1

76. 2-acyl-glycerophospho-glycerol acyltransferase (n-C18:0)
   2-Acyl-sn-glycero-3-phosphoglycerol (n-C18:0) + ATP + Octadecanoate (n-C18:0) => AMP + Phosphatidylglycerol (dioctadecanoyl, n-C18:0) + Diphosphate  (cytosol)
   Genes: WP_017222144.1

77. Acyl-(acyl carrier protein):phosphate acyltransferase (C18:1)
   H+ + Cis-octadec-11-enoyl-[acyl-carrier protein] (n-C18:1) + Phosphate => Acyl carrier protein + Octadecanoyl-phosphate (n-C18:1)  (cytosol)
   Genes: WP_017223356.1 and WP_026006369.1

78. Acyl-phosphate:glycerol-3-phosphate acyltransferase (C18:1)
   Glycerol 3-phosphate + Octadecanoyl-phosphate (n-C18:1) => 1-octadec-11-enoyl-sn-glycerol 3-phosphate + H+ + Phosphate  (cytosol)
   Genes: WP_017221933.1

79. 1-octadec-7-enoyl-sn-glycerol 3-phosphate O-acyltransferase (n-C18:1), EC 2.3.1.51
   1-octadec-11-enoyl-sn-glycerol 3-phosphate + Cis-octadec-11-enoyl-[acyl-carrier protein] (n-C18:1) => Acyl carrier protein + 1,2-dioctadec-11-enoyl-sn-glycerol 3-phosphate  (cytosol)
   Genes: WP_017221265.1 or WP_017221775.1

80. CDP-diacylglycerol synthetase (n-C18:1), EC 2.7.7.41
   CTP + H+ + 1,2-dioctadec-11-enoyl-sn-glycerol 3-phosphate => CDP-1,2-dioctadec-11-enoylglycerol + Diphosphate  (cytosol)
   Genes: WP_017223037.1

81. Phosphatidylglycerol synthase (n-C18:1), EC 2.7.8.5
   CDP-1,2-dioctadec-11-enoylglycerol + Glycerol 3-phosphate => CMP + H+ + Phosphatidylglycerophosphate (dioctadec-11-enoyl, n-C18:1)  (cytosol)
   Genes: WP_017223691.1

82. Phosphatidylglycerol phosphate phosphatase (n-C18:1), EC 3.1.3.27
   H2O + Phosphatidylglycerophosphate (dioctadec-11-enoyl, n-C18:1) => Phosphatidylglycerol (dioctadec-11-enoyl, n-C18:1) + Phosphate  (cytosol)
   Genes: WP_017221099.1

83. Phosphatidylserine syntase (n-C18:1), EC 2.7.8.8
   CDP-1,2-dioctadec-11-enoylglycerol + L-Serine => CMP + H+ + Phosphatidylserine (dioctadec-11-enoyl, n-C18:1)  (cytosol)
   Genes: WP_017220348.1

84. Phosphatidylserine decarboxylase (n-C18:1), EC 4.1.1.65
   H+ + Phosphatidylserine (dioctadec-11-enoyl, n-C18:1) => CO2 + Phosphatidylethanolamine (dioctadec-11-enoyl, n-C18:1)  (cytosol)
   Genes: WP_017221833.1

85. Acylphosphatase (C18:1)
   H2O + Octadecanoyl-phosphate (n-C18:1) => 2 H+ + Octadecenoate (n-C18:1) + Phosphate  (cytosol)
   Genes: WP_017222877.1

86. 2-acyl-glycerophospho-ethanolamine acyltransferase (n-C18:1)
   2-Acyl-sn-glycero-3-phosphoethanolamine (n-C18:1) + ATP + Octadecenoate (n-C18:1) => AMP + Phosphatidylethanolamine (dioctadec-11-enoyl, n-C18:1) + Diphosphate  (cytosol)
   Genes: WP_017222144.1

87. 2-acyl-glycerophospho-glycerol acyltransferase (n-C18:1)
   2-Acyl-sn-glycero-3-phosphoglycerol (n-C18:1) + ATP + Octadecenoate (n-C18:1) => AMP + Phosphatidylglycerol (dioctadec-11-enoyl, n-C18:1) + Diphosphate  (cytosol)
   Genes: WP_017222144.1

88. Aldose reductase (acetol)
   Acetol + H+ + NADH => (R)-Propane-1,2-diol + NAD+  (cytosol)
   Genes: WP_017220592.1

89. Diacylglycerol kinase (n-C16:1)
   1,2-Diacyl-sn-glycerol (dihexadec-9-enoyl, n-C16:1) + ATP => ADP + H+ + 1,2-dihexadec-9-enoyl-sn-glycerol 3-phosphate  (cytosol)
   Genes: WP_017222547.1

90. Glycerophosphodiester phosphodiesterase (Glycerophosphocholine), EC 3.1.4.46
   Sn-Glycero-3-phosphocholine + H2O => Choline + Glycerol 3-phosphate + H+  (cytosol)
   Genes: WP_017221615.1

91. Glycerol-3-phosphate acyltransferase (C12:0), EC 2.3.1.15
   Dodecanoyl-ACP (n-C12:0ACP) + Glycerol 3-phosphate => 1-dodecanoyl-sn-glycerol 3-phosphate + Acyl carrier protein  (cytosol)
   Genes: WP_017222443.1 or (WP_017222443.1 and WP_017223356.1)

92. Glycerol-3-phosphate acyltransferase (C14:0), EC 2.3.1.15
   Glycerol 3-phosphate + Myristoyl-ACP (n-C14:0ACP) => 1-tetradecanoyl-sn-glycerol 3-phosphate + Acyl carrier protein  (cytosol)
   Genes: WP_017222443.1 or (WP_017222443.1 and WP_017223356.1)

93. Glycerol-3-phosphate acyltransferase (C14:1), EC 2.3.1.15
   Glycerol 3-phosphate + Cis-tetradec-7-enoyl-[acyl-carrier protein] (n-C14:1) => 1-tetradec-7-enoyl-sn-glycerol 3-phosphate + Acyl carrier protein  (cytosol)
   Genes: WP_017222443.1 or (WP_017222443.1 and WP_017223356.1)

94. Glycerol-3-phosphate acyltransferase (C16:0), EC 2.3.1.15
   Glycerol 3-phosphate + Palmitoyl-ACP (n-C16:0ACP) => 1-hexadecanoyl-sn-glycerol 3-phosphate + Acyl carrier protein  (cytosol)
   Genes: WP_017222443.1 or (WP_017222443.1 and WP_017223356.1)

95. Glycerol-3-phosphate acyltransferase (C16:1), EC 2.3.1.15
   Glycerol 3-phosphate + Cis-hexadec-9-enoyl-[acyl-carrier protein] (n-C16:1) => 1-hexadec-9-enoyl-sn-glycerol 3-phosphate + Acyl carrier protein  (cytosol)
   Genes: WP_017222443.1 or (WP_017222443.1 and WP_017223356.1)

96. Glycerol-3-phosphate acyltransferase (C18:0), EC 2.3.1.15
   Glycerol 3-phosphate + Octadecanoyl-ACP (n-C18:0ACP) => 1-octadecanoyl-sn-glycerol 3-phosphate + Acyl carrier protein  (cytosol)
   Genes: WP_017222443.1 or (WP_017222443.1 and WP_017223356.1)

97. Glycerol-3-phosphate acyltransferase (C18:1), EC 2.3.1.15
   Glycerol 3-phosphate + Cis-octadec-11-enoyl-[acyl-carrier protein] (n-C18:1) => 1-octadec-11-enoyl-sn-glycerol 3-phosphate + Acyl carrier protein  (cytosol)
   Genes: WP_017222443.1 or (WP_017222443.1 and WP_017223356.1)

98. Glycerol-3-phosphate dehydrogenase (NAD), EC 1.1.1.94
   Glycerol 3-phosphate + NAD+ <=> Dihydroxyacetone phosphate + H+ + NADH  (cytosol)
   Genes: WP_017220659.1 or WP_017222830.1

99. Glycerol-3-phosphate dehydrogenase (NADP), EC 1.1.1.94
   Dihydroxyacetone phosphate + H+ + NADPH => Glycerol 3-phosphate + NADP+  (cytosol)
   Genes: WP_026006194.1

100. Glycerol 3 phosphate dehydrogenase  menaquinone 7
   Glycerol 3-phosphate + Menaquinone 7 => Dihydroxyacetone phosphate + Menaquinol 7  (cytosol)
   Genes: WP_017222830.1

101. Glycerophosphodiester phosphodiesterase (Glycerophosphoserine), EC 3.1.4.46
   Glycerophosphoserine + H2O => Glycerol 3-phosphate + H+ + L-Serine  (cytosol)
   Genes: WP_017221615.1

102. Glycerophosphodiester phosphodiesterase (Glycerophosphoinositol), EC 3.1.4.44
   Sn-Glycero-3-phospho-1-inositol + H2O => Glycerol 3-phosphate + H+ + Myo-Inositol  (cytosol)
   Genes: WP_017221615.1

103. Lysophospholipase L2 (2-acylglycerophosphotidate, n-C12:0), EC 3.1.1.5
   2-dodecanoyl-sn-glycerol 3-phosphate + H2O => Dodecanoate (n-C12:0) + Glycerol 3-phosphate + 2 H+  (cytosol)
   Genes: WP_017220615.1 or WP_017223564.1

104. Lysophospholipase L2 (2-acylglycerophosphotidate, n-C14:0), EC 3.1.1.5
   2-tetradecanoyl-sn-glycerol 3-phosphate + H2O => Glycerol 3-phosphate + 2 H+ + Tetradecanoate (n-C14:0)  (cytosol)
   Genes: WP_017220615.1 or WP_017223564.1

105. Lysophospholipase L2 (2-acylglycerophosphotidate, n-C14:1), EC 3.1.1.5
   2-tetradec-7-enoyl-sn-glycerol 3-phosphate + H2O => Glycerol 3-phosphate + 2 H+ + Tetradecenoate (n-C14:1)  (cytosol)
   Genes: WP_017220615.1 or WP_017223564.1

106. Lysophospholipase L2 (2-acylglycerophosphotidate, n-C16:0), EC 3.1.1.5
   2-hexadecanoyl-sn-glycerol 3-phosphate + H2O => Glycerol 3-phosphate + 2 H+ + Hexadecanoate (n-C16:0)  (cytosol)
   Genes: WP_017220615.1 or WP_017223564.1

107. Lysophospholipase L2 (2-acylglycerophosphotidate, n-C16:1)
   2-hexadec-9-enoyl-sn-glycerol 3-phosphate + H2O => Glycerol 3-phosphate + 2 H+ + Hexadecenoate (n-C16:1)  (cytosol)
   Genes: WP_017220615.1 or WP_017223564.1

108. Lysophospholipase L2 (2-acylglycerophosphotidate, n-C18:0), EC 3.1.1.5
   2-octadecanoyl-sn-glycerol 3-phosphate + H2O => Glycerol 3-phosphate + 2 H+ + Octadecanoate (n-C18:0)  (cytosol)
   Genes: WP_017220615.1 or WP_017223564.1

109. Lysophospholipase L2 (2-acylglycerophosphotidate, n-C18:1)
   2-octadec-11-enoyl-sn-glycerol 3-phosphate + H2O => Glycerol 3-phosphate + 2 H+ + Octadecenoate (n-C18:1)  (cytosol)
   Genes: WP_017220615.1 or WP_017223564.1

Subsystem: Glycerophospholipid metabolism